Organism: Pediococcus argentinicus. Proteins placed by automatic annotation (unreviewed entries).

Sub-pathway: ppGpp from GTP
Step 1 of 2: GTP diphosphokinase (EC 2.7.6.5). Genes: IV88_GL000032 (A0A0R2NKG8)
  GTP + ATP = guanosine 3'-diphosphate 5'-triphosphate + AMP [RHEA:22088]

Not placed at a step:
Other members. Genes: IV88_GL000727 (A0A0R2NHJ9)

Pathway: ppGpp biosynthesis (purine metabolism) in Pediococcus argentinicus.
